Lipoprotein biosynthesis (signal peptide cleavage) in Corynebacterium matruchotii ATCC 14266

Class: Protein modification. Proteins placed by automatic annotation (unreviewed entries).

Other members. Genes: lspA (HMPREF0299_6804, E0DG10)
